Pathway: Streptomycin biosynthesis - Flavobacterium sp. GSB-24
KEGG pathway flf00521
Organism: Flavobacterium sp. GSB-24 (Prokaryotes > Bacteria > Bacteroidota > Flavobacterium)
The steps and any description are KEGG's general ones. This genome's genes are matched to them by orthology.
Only part of this genome's gene assignments is listed here.
Class: Metabolism > Biosynthesis of other secondary metabolites

## dTDP-L-Rha biosynthesis, Glc-1P => dTDP-L-Rha (module M00793, complete in this genome)
(1) D-Glucose 1-phosphate => dTDP-glucose. Reaction R02328.
(2) dTDP-glucose => dTDP-4-oxo-6-deoxy-D-glucose. dTDP-glucose <=> dTDP-4-oxo-6-deoxy-D-glucose + H2O (R06513, EC 4.2.1.46). Catalysed by dTDP-glucose 4,6-dehydratase: rmlB (FLGSB24_03340).
(3) dTDP-4-oxo-6-deoxy-D-glucose <=> dTDP-4-dehydro-beta-L-rhamnose (R06514, EC 5.1.3.13). Catalysed by dTDP-4-dehydrorhamnose 3,5-epimerase: rmlC (FLGSB24_03120).
(4) dTDP-4-dehydro-beta-L-rhamnose => dTDP-L-rhamnose. Reaction R02777.

## Further reactions
  D-Glucose 1-phosphate <=> D-Glucose 6-phosphate (R08639, EC 5.4.2.2). Catalysed by phosphoglucomutase: FLGSB24_01040.

## Modules complete in this genome
  dTDP-L-Rha biosynthesis, Glc-1P => dTDP-L-Rha (M00793)
